mannitol degradation I

Organism: Streptococcus pneumoniae D39
Source: SPNE373153Cyc 17.0 (computationally predicted pathway/genome database)

Identifier: MANNIDEG-PWY
Pathway class: Sugar Alcohols Degradation
Evidence: computational

Reaction steps:
1. mannitol-1-phosphate + NAD+ => H+ + D-fructose 6-phosphate + NADH (EC 1.1.1.17; MANNPDEHYDROG-RXN)
   enzyme: mannitol-1-phosphate 5-dehydrogenase, encoded by SPD_0363; located in cytoplasm

Genes (1): SPD_0363
